Organism: Magnetospirillum aberrantis SpK. Proteins placed by automatic annotation (unreviewed entries).

Sub-pathway: (R)-pantoate from 3-methyl-2-oxobutanoate
Step 1 of 2: 3-methyl-2-oxobutanoate hydroxymethyltransferase (EC 2.1.2.11). Genes: panB (G4223_12685, A0A7C9UUL3)
  (6R)-5,10-methylene-5,6,7,8-tetrahydrofolate + 3-methyl-2-oxobutanoate + H2O = 2-dehydropantoate + (6S)-5,6,7,8-tetrahydrofolate [RHEA:11824]
Step 2 of 2: 2-dehydropantoate 2-reductase (EC 1.1.1.169). Genes: panE (G4223_10475, A0A7C9UZP3)
  (R)-pantoate + NADP(+) = 2-dehydropantoate + NADPH + H(+) [RHEA:16233]

Sub-pathway: beta-alanine from L-aspartate
Step 1 of 1: aspartate 1-decarboxylase (EC 4.1.1.11). Genes: panD (G4223_01070, A0A7C9URN2)
  L-aspartate + H(+) = beta-alanine + CO2 [RHEA:19497]

Sub-pathway: (R)-pantothenate from (R)-pantoate and beta-alanine
Step 1 of 1: pantoate--beta-alanine ligase (AMP-forming) (EC 6.3.2.1). Genes: panC (G4223_12690, A0A7C9UUT8)
  (R)-pantoate + beta-alanine + ATP = (R)-pantothenate + AMP + diphosphate + H(+) [RHEA:10912]

Pathway: (R)-pantothenate biosynthesis (cofactor biosynthesis) in Magnetospirillum aberrantis SpK.
